Organism: Fructilactobacillus florum 8D. Proteins placed by automatic annotation (unreviewed entries).

Other members. Genes: lspA (B808_452, W9EEU6)

Pathway: lipoprotein biosynthesis (signal peptide cleavage) (protein modification) in Fructilactobacillus florum 8D.
